Isopentenyl diphosphate biosynthesis via DXP pathway in Ectopseudomonas oleovorans

Class: Isoprenoid biosynthesis. Proteins placed by automatic annotation (unreviewed entries).

Sub-pathway: isopentenyl diphosphate from 1-deoxy-D-xylulose 5-phosphate
Step 1 of 6: 1-deoxy-D-xylulose-5-phosphate reductoisomerase (EC 1.1.1.267). Genes: dxr (DBO86_11875, A0A2T5PMH5)
  2-C-methyl-D-erythritol 4-phosphate + NADP(+) = 1-deoxy-D-xylulose 5-phosphate + NADPH + H(+) [RHEA:13717]
Step 2 of 6: 2-C-methyl-D-erythritol 4-phosphate cytidylyltransferase (EC 2.7.7.60). Genes: ispD (DBO86_11955, A0A061D3C9)
  2-C-methyl-D-erythritol 4-phosphate + CTP + H(+) = 4-CDP-2-C-methyl-D-erythritol + diphosphate [RHEA:13429]
Step 3 of 6: 4-(cytidine 5'-diphospho)-2-C-methyl-D-erythritol kinase (EC 2.7.1.148). Genes: ispE (DBO86_04595, A0A2T5PR38)
  4-CDP-2-C-methyl-D-erythritol + ATP = 4-CDP-2-C-methyl-D-erythritol 2-phosphate + ADP + H(+) [RHEA:18437]
Step 4 of 6: 2-C-methyl-D-erythritol 2,4-cyclodiphosphate synthase (EC 4.6.1.12). Genes: ispF (DBO86_11980, A0A0F3G7U4)
  4-CDP-2-C-methyl-D-erythritol 2-phosphate = 2-C-methyl-D-erythritol 2,4-cyclic diphosphate + CMP [RHEA:23864]
Step 5 of 6: (E)-4-hydroxy-3-methylbut-2-enyl-diphosphate synthase (flavodoxin) (EC 1.17.7.3). Genes: ispG (DBO86_25675, A0A2T5PD13)
  (2E)-4-hydroxy-3-methylbut-2-enyl diphosphate + oxidized [flavodoxin] + H2O + 2 H(+) = 2-C-methyl-D-erythritol 2,4-cyclic diphosphate + reduced [flavodoxin] [RHEA:43604]
Step 6 of 6: 4-hydroxy-3-methylbut-2-enyl diphosphate reductase (EC 1.17.7.4). Genes: ispH (DBO86_05780, A0A2T5PQP9)
  dimethylallyl diphosphate + 2 oxidized [2Fe-2S]-[ferredoxin] + H2O = (2E)-4-hydroxy-3-methylbut-2-enyl diphosphate + 2 reduced [2Fe-2S]-[ferredoxin] + 2 H(+) [RHEA:24825]
  isopentenyl diphosphate + 2 oxidized [2Fe-2S]-[ferredoxin] + H2O = (2E)-4-hydroxy-3-methylbut-2-enyl diphosphate + 2 reduced [2Fe-2S]-[ferredoxin] + 2 H(+) [RHEA:24488]
